Pathway: Antifolate resistance - Macaca mulatta (rhesus monkey)
KEGG pathway mcc01523
Organism: Macaca mulatta (rhesus monkey) (Eukaryotes > Animals > Mammals > Primates)
Derived from the reference map by orthology, which does not show that the pathway is active here.
Class: Human Diseases > Drug resistance: antineoplastic

Since the 1940s, antifolates have played a pivotal role in drug treatment of malignant, microbial, parasitic and chronic inflammatory diseases. The molecular basis of the anti-proliferative activity of antifolates relies on inhibition of key enzymes in folate metabolism, which results in disruption of purine and thymidylate biosynthesis, inhibition of DNA replication and cell death. The anti-inflammatory properties of antifolate have been most strongly related to its ability to block the release of pro-inflammatory cytokines such as tumour necrosis factor (TNF)-alpha or interleukin (IL)-1beta. Cells may develop resistance to an antifolate drug by virtue of impaired drug transport into cells, augmented drug export, impaired activation of antifolates through polyglutamylation, augmented hydrolysis of antifolate polyglutamates, increased expression and mutation of target enzymes, and the augmentation of cellular tetrahydrofolate-cofactor pools in cells.

[Interactions and regulation (reference wiring, genes placed by orthology)]
BGC 945 inhibits TYMS.
Plevitrexed (INN) inhibits TYMS.
Talotrexin ammonium (USAN) inhibits DHFR2/DHFR/707382 [DHFR].
Trimetrexate (USAN/INN) inhibits DHFR2/DHFR/707382 [DHFR].
CHUK/IKBKB/IKBKG indirectly activates NFKB1/RELA.
NFKB1/RELA induces expression of TNF, IL1B and IL6.

[Genes]
DHFR2 (106996159): LOW QUALITY PROTEIN: dihydrofolate reductase 2, mitochondrial [K00287; EC 1.5.1.3]
707382: LOW QUALITY PROTEIN: dihydrofolate reductase [K00287; EC 1.5.1.3]
DHFR (711268): dihydrofolate reductase isoform X1 [K00287; EC 1.5.1.3]
MTR (717582): methionine synthase isoform X1 [K00548; EC 2.1.1.13]
TYMS (697580): thymidylate synthase [K00560; EC 2.1.1.45]
SHMT1 (701186): serine hydroxymethyltransferase, cytosolic [K00600; EC 2.1.2.1]
SHMT2 (714433): serine hydroxymethyltransferase, mitochondrial isoform X1 [K00600; EC 2.1.2.1]
ATIC (694819): bifunctional purine biosynthesis protein PURH [K00602; EC 2.1.2.3, 3.5.4.10]
GGH (700747): gamma-glutamyl hydrolase precursor [K01307; EC 3.4.19.9]
FPGS (699587): folylpolyglutamate synthase, mitochondrial isoform X1 [K01930; EC 6.3.2.17]
NFKB1 (710324): nuclear factor NF-kappa-B p105 subunit [K02580]
TNF (715467): tumor necrosis factor [K03156]
CHUK (709511): inhibitor of nuclear factor kappa-B kinase subunit alpha isoform X3 [K04467; EC 2.7.11.10]
IL1B (704701): interleukin-1 beta precursor [K04519]
RELA (715919): transcription factor p65 isoform X1 [K04735]
IL6 (705819): interleukin-6 precursor [K05405]
ABCC1 (717857): multidrug resistance-associated protein 1 [K05665; EC 7.6.2.3]
ABCC2 (574169): canalicular multispecific organic anion transporter 1 [K05666]
ABCC3 (706339): canalicular multispecific organic anion transporter 2 [K05667]
ABCC5 (704326): multidrug resistance-associated protein 5 [K05668]
ABCC4 (695407): multidrug resistance-associated protein 4 isoform X3 [K05673]
ABCG2 (574307): ATP-binding cassette sub-family G member 2 [K05681]
IKBKB (704683): inhibitor of nuclear factor kappa-B kinase subunit beta [K07209; EC 2.7.11.10]
IKBKG (701237): NF-kappa-B essential modulator isoform X1 [K07210]
GART (704926): trifunctional purine biosynthetic protein adenosine-3 [K11787; EC 6.3.4.13, 2.1.2.2, 6.3.3.1]
718347: LOW QUALITY PROTEIN: folate receptor gamma-like [K13649]
718378: folate receptor gamma-like [K13649]
FOLR1 (718388): folate receptor alpha precursor [K13649]
FOLR2 (718405): folate receptor beta precursor [K13649]
SLC19A1 (721917): folate transporter 1 [K14609]
SLC46A1 (708727): proton-coupled folate transporter [K14613]
MTHFR (714840): methylenetetrahydrofolate reductase isoform X2 [K25004; EC 1.5.1.53]
